A KEGG organism pathway
Organism: Filifactor alocis (Prokaryotes > Bacteria > Clostridia > Filifactor)
Derived from the reference map by orthology, which does not show that the pathway is active here.
Only part of this genome's gene assignments is listed here.

## Reactions
L-Methionine => S-Adenosyl-L-methionine. Orthophosphate + Diphosphate + S-Adenosyl-L-methionine <=> ATP + L-Methionine + H2O (R00177, EC 2.5.1.6). Catalysed by S-adenosylmethionine synthetase: metK (HMPREF0389_01626).

This pathway is Biosynthesis of various plant secondary metabolites - Filifactor alocis.
KEGG pathway faa00999
Class: Metabolism > Biosynthesis of other secondary metabolites
